A KEGG organism pathway
Organism: Alcaligenes aquatilis (Prokaryotes > Bacteria > Betaproteobacteria > Alcaligenes)
The steps and any description are KEGG's general ones. This genome's genes are matched to them by orthology.
Only part of this genome's gene assignments is listed here.

Reactions:
  2-Hydroxy-2,4-pentadienoate => 4-Hydroxy-2-oxopentanoate. 2-Hydroxy-2,4-pentadienoate + H2O <=> 4-Hydroxy-2-oxopentanoate (R02601, EC 4.2.1.80). Catalysed by 2-keto-4-pentenoate hydratase: D3M96_01475, D3M96_14810.
  4-Hydroxy-2-oxopentanoate => Pyruvate + Acetaldehyde. Acetaldehyde + Pyruvate <=> 4-Hydroxy-2-oxopentanoate (R00750, EC 4.1.3.39). Catalysed by 4-hydroxy 2-oxovalerate aldolase: dmpG (D3M96_14820).
  Acetaldehyde => Acetyl-CoA. Acetaldehyde + CoA + NAD+ <=> Acetyl-CoA + NADH + H+ (R00228, EC 1.2.1.10). Catalysed by acetaldehyde dehydrogenase: D3M96_14815.
  2-Hydroxymuconate <=> gamma-Oxalocrotonate (R03966, EC 5.3.2.6). Catalysed by 4-oxalocrotonate tautomerase: D3M96_02665, D3M96_03700.

The pathway described above: Dioxin degradation - Alcaligenes aquatilis
KEGG pathway aaqu00621
Class: Metabolism > Xenobiotics biodegradation and metabolism
